AGORA2 Afipia birgiae 34632: Vitamin B12 metabolism
Organism: Afipia birgiae 34632
14 reactions and 10 genes.

1. Cobinamide adenyltransferase (CBIAT), EC 2.5.1.17
   ATP + Cobinamide + H+ ⇌ Adenosyl cobinamide + triphosphate(5-)  (cytosol)

2. Adenosyl cobinamide kinase (ADOCBIK), EC 2.7.1.156
   Adenosyl cobinamide + ATP → Adenosyl cobinamide phosphate + ADP + H+  (cytosol)

3. Adenosyl cobinamide phosphate guanyltransferase (ACBIPGT), EC 2.7.1.156
   Adenosyl cobinamide phosphate + GTP + H+ → Adenosine-GDP-cobinamide + Diphosphate  (cytosol)

4. Adenosylcobalamin 5-phosphate synthase (ADOCBLS), EC 3.1.3.73
   Adenosine-GDP-cobinamide + N1-(alpha-D-ribosyl)-5,6-dimethylbenzimidazole → Adenosylcobalamin + GMP + H+  (cytosol)

5. cobaltochelatase (COCHL), EC 6.6.1.2
   ATP + Co2+ + H2O + Hydrogenobyrinate a,c diamide → ADP + Cob(II)yrinate a,c diamide + 3 H+ + phosphate  (cytosol)
   Genes: 1197906.5.4551_44.peg or 1197906.5.4552_45.peg

6. cob(II)yrinic acid a,c-diamide reductase (CYRDAR), EC 1.16.8.1
   2 Cob(II)yrinate a,c diamide + NADH → 2 Cob(I)yrinate a,c diamide + H+ + NAD+  (cytosol)
   Genes: 1197906.5.peg.4935

7. cob(I)yrinic acid a,c-diamide adenosyltransferase (CYRDAAT), EC 2.5.1.17
   ATP + Cob(I)yrinate a,c diamide + H+ → Adenosyl cobyrinate diamide + triphosphate(5-)  (cytosol)
   Genes: 1197906.5.4935_31.peg

8. Oxygen Independent coproporphyrinogen-III oxidase (CPPPGO2), EC 1.3.99.22
   2 S-Adenosyl-L-methionine + Coproporphyrinogen III → 2 CO2 + 2 5-Deoxyadenosine + 2 L-methionine + Protoporphyrinogen IX  (cytosol)
   Genes: g.25402.CDS.3120

9. alpha-ribazole 5-phosphate phosphatase (RZ5PP), EC 3.1.3.-
   N1-(5-Phospho-alpha-D-ribosyl)-5,6-dimethylbenzimidazole + H2O → phosphate + N1-(alpha-D-ribosyl)-5,6-dimethylbenzimidazole  (cytosol)

10. S adenosyl L methionine uroporphyrinogen III C methyltransferase (UPP3MT3)
   S-Adenosyl-L-methionine + Uroporphyrinogen III ⇌ S-Adenosyl-L-homocysteine + H+ + Precorrin 1  (cytosol)
   Genes: g.25402.CDS.4989 or g.25402.CDS.3920

11. S adenosyl L methionine precorrin 1 C methyltransferase (P1CM)
   S-Adenosyl-L-methionine + Precorrin 1 ⇌ S-Adenosyl-L-homocysteine + dihydrosirohydrochlorin  (cytosol)
   Genes: g.25402.CDS.4989 or g.25402.CDS.3920

12. sirohydrochlorin cobaltochelatase (SHCHCC), EC 4.99.1.3
   Co2+ + dihydrosirohydrochlorin → cobalt-precorrin 2 + 3 H+  (cytosol)
   Genes: 1197906.5.peg.4887

13. sirohydrochlorin dehydrogenase (NAD) (SHCHD2), EC 1.3.1.76, 2.1.1.107
   dihydrosirohydrochlorin + NAD+ → H+ + NADH + sirohydrochlorin  (cytosol)
   Genes: 1197906.5.3154_2.peg or 1197906.5.4887_1_2.peg or 1197906.5.4887_1_2.peg

14. sirohydrochlorin ferrochelatase (SHCHF), EC 2.1.1.107, 1.3.1.76, 4.99.1.4
   Fe2+ + sirohydrochlorin → 3 H+ + Siroheme  (cytosol)
   Genes: g.25402.CDS.4989